UMP biosynthesis via salvage pathway in Marinilabilia rubra

Class: Pyrimidine metabolism. Proteins placed by automatic annotation (unreviewed entries).

Sub-pathway: UMP from uridine
Step 1 of 1: uridine/cytidine kinase (EC 2.7.1.48). Genes: udk (DDZ16_08075, A0A2U2B9X1)
  uridine + ATP = UMP + ADP + H(+) [RHEA:16825]
  cytidine + ATP = CMP + ADP + H(+) [RHEA:24674]
